Nitrate reduction (denitrification) in Mycobacterium triviale

Class: Nitrogen metabolism. Proteins placed by automatic annotation (unreviewed entries).

Sub-pathway: dinitrogen from nitrate
Step 2 of 4: nitrite reductase (NO-forming) (EC 1.7.2.1). Genes: AWC30_16095 (A0A1X2EFH0)
  nitric oxide + Fe(III)-[cytochrome c] + H2O = Fe(II)-[cytochrome c] + nitrite + 2 H(+) [RHEA:15233]
